RNA processing > pre-mRNA splicing > U1/U2/U4/U5-associated Sm accessory ribonucleoprotein complex > component Sm-F
Asparagus officinalis, MapMan bin assignment (PLAZA 5.0)

Identifier: 16.2.2.6
Parent bin: RNA processing > pre-mRNA splicing > U1/U2/U4/U5-associated Sm accessory ribonucleoprotein complex

Genes assigned to this bin (2):
- evm.TU.AsparagusV1_05.3482.V1.1
- evm.TU.AsparagusV1_01.60.V1.1
